A KEGG organism pathway
Organism: Mammaliicoccus sciuri (Prokaryotes > Bacteria > Bacilli > Mammaliicoccus)
The steps and any description are KEGG's general ones. This genome's genes are matched to them by orthology.

Reaction sequence 1:
(1) GTP => Formamidopyrimidine nucleoside triphosphate. GTP + H2O <=> Formamidopyrimidine nucleoside triphosphate (R00428, EC 3.5.4.16). Catalysed by GTP cyclohydrolase IB: CEP64_11455.
(2) Formamidopyrimidine nucleoside triphosphate => 2,5-Diaminopyrimidine nucleoside triphosphate. Formamidopyrimidine nucleoside triphosphate + H2O <=> 2,5-Diaminopyrimidine nucleoside triphosphate + Formate (R05046, EC 3.5.4.16). Catalysed by GTP cyclohydrolase IB: CEP64_11455.
(3) 2,5-Diaminopyrimidine nucleoside triphosphate <=> 2,5-Diamino-6-(5'-triphosphoryl-3',4'-trihydroxy-2'-oxopentyl)-amino-4-oxopyrimidine (R05048, EC 3.5.4.16). Catalysed by GTP cyclohydrolase IB: CEP64_11455.
(4) 2,5-Diamino-6-(5'-triphosphoryl-3',4'-trihydroxy-2'-oxopentyl)-amino-4-oxopyrimidine => 7,8-Dihydroneopterin 3'-triphosphate. 7,8-Dihydroneopterin 3'-triphosphate + H2O <=> 2,5-Diamino-6-(5'-triphosphoryl-3',4'-trihydroxy-2'-oxopentyl)-amino-4-oxopyrimidine (R04639, EC 3.5.4.16). Catalysed by GTP cyclohydrolase IB: CEP64_11455.
(5) 7,8-Dihydroneopterin 3'-triphosphate => 6-Carboxy-5,6,7,8-tetrahydropterin. 7,8-Dihydroneopterin 3'-triphosphate + H2O <=> 6-Carboxy-5,6,7,8-tetrahydropterin + Acetaldehyde + Triphosphate (R09959, EC 4.1.2.50). Catalysed by 6-pyruvoyltetrahydropterin/6-carboxytetrahydropterin synthase: queD (CEP64_09870).
(6) 6-Carboxy-5,6,7,8-tetrahydropterin => 7-Carboxy-7-carbaguanine. 6-Carboxy-5,6,7,8-tetrahydropterin <=> 7-Carboxy-7-carbaguanine + Ammonia (R10002, EC 4.3.99.3). Catalysed by 7-carboxy-7-deazaguanine synthase: queE (CEP64_09875).
(7) 7-Carboxy-7-carbaguanine => 7-Cyano-7-carbaguanine. 2 ATP + Ammonia + 7-Carboxy-7-carbaguanine <=> 2 AMP + 2 Diphosphate + 7-Cyano-7-carbaguanine (R09978, EC 6.3.4.20). Catalysed by 7-cyano-7-deazaguanine synthase: queC (CEP64_09865).
(8) 7-Cyano-7-carbaguanine => 7-Aminomethyl-7-carbaguanine. 7-Aminomethyl-7-carbaguanine + 2 NADP+ <=> 7-Cyano-7-carbaguanine + 2 NADPH + 2 H+ (R07605, EC 1.7.1.13). Catalysed by 7-cyano-7-deazaguanine reductase: CEP64_09785.

Reaction sequence 2:
(1) GTP => (8S)-3',8-Cyclo-7,8-dihydroguanosine 5'-triphosphate. GTP + S-Adenosyl-L-methionine + Reduced acceptor <=> (8S)-3',8-Cyclo-7,8-dihydroguanosine 5'-triphosphate + 5'-Deoxyadenosine + L-Methionine + Acceptor (R09394, EC 4.1.99.22). Catalysed by GTP 3',8-cyclase: moaA (CEP64_02165).
(2) (8S)-3',8-Cyclo-7,8-dihydroguanosine 5'-triphosphate => Precursor Z. (8S)-3',8-Cyclo-7,8-dihydroguanosine 5'-triphosphate + H2O <=> Precursor Z + Diphosphate (R11372, EC 4.6.1.17). Catalysed by cyclic pyranopterin monophosphate synthase: moaC (CEP64_02135).
(3) Precursor Z => Molybdopterin. Precursor Z + 2 Thiocarboxy-[sulfur-carrier protein] <=> Molybdopterin + 2 Sulfur-carrier protein (R09395, EC 2.8.1.12). Catalysed by molybdopterin synthase catalytic subunit: CEP64_02150.
(4) Molybdopterin => Adenylated molybdopterin. ATP + Molybdopterin <=> Diphosphate + Adenylated molybdopterin (R09726, EC 2.7.7.75). Catalysed by molybdopterin adenylyltransferase: CEP64_02130.
(5) Adenylated molybdopterin => Molybdoenzyme molybdenum cofactor. Adenylated molybdopterin + Molybdate <=> Molybdoenzyme molybdenum cofactor + AMP + H2O (R09735, EC 2.10.1.1). Catalysed by molybdopterin molybdotransferase: CEP64_02140.

Reaction sequence 3 (genes listed for only part of it):
(1) GTP => Formamidopyrimidine nucleoside triphosphate. Reaction R00428 (CEP64_11455), as in step 1 of reaction sequence 1.
(2) Formamidopyrimidine nucleoside triphosphate => 2,5-Diaminopyrimidine nucleoside triphosphate. Reaction R05046 (CEP64_11455), as in step 2 of reaction sequence 1.
(3) 2,5-Diaminopyrimidine nucleoside triphosphate => 2,5-Diamino-6-(5'-triphosphoryl-3',4'-trihydroxy-2'-oxopentyl)-amino-4-oxopyrimidine. Reaction R05048 (CEP64_11455), as in step 3 of reaction sequence 1.
(4) 2,5-Diamino-6-(5'-triphosphoryl-3',4'-trihydroxy-2'-oxopentyl)-amino-4-oxopyrimidine => 7,8-Dihydroneopterin 3'-triphosphate. Reaction R04639 (CEP64_11455), as in step 4 of reaction sequence 1.
(5) 7,8-Dihydroneopterin 3'-triphosphate => Dihydroneopterin phosphate. Reaction R04638. No gene is listed for this step.
(6) Dihydroneopterin phosphate => 7,8-Dihydroneopterin. Reaction R04621. No gene is listed for this step.
(7) 7,8-Dihydroneopterin => 6-(Hydroxymethyl)-7,8-dihydropterin. 7,8-Dihydroneopterin <=> Glycolaldehyde + 6-(Hydroxymethyl)-7,8-dihydropterin (R03504, EC 4.1.2.25). Catalysed by 7,8-dihydroneopterin aldolase/epimerase/oxygenase: folB (CEP64_11805).
(8) 6-(Hydroxymethyl)-7,8-dihydropterin => 6-Hydroxymethyl-7,8-dihydropterin diphosphate. ATP + 6-(Hydroxymethyl)-7,8-dihydropterin <=> AMP + 6-Hydroxymethyl-7,8-dihydropterin diphosphate (R03503, EC 2.7.6.3). Catalysed by 2-amino-4-hydroxy-6-hydroxymethyldihydropteridine diphosphokinase: folK (CEP64_11800).
(9) From the product of step 7: 6-(Hydroxymethyl)-7,8-dihydropterin => Dihydropteroate. 6-(Hydroxymethyl)-7,8-dihydropterin + 4-Aminobenzoate <=> Dihydropteroate + H2O (R03066, EC 2.5.1.15). Catalysed by dihydropteroate synthase: folP (CEP64_11810).
(10) From the product of step 8: 6-Hydroxymethyl-7,8-dihydropterin diphosphate => Dihydropteroate. 6-Hydroxymethyl-7,8-dihydropterin diphosphate + 4-Aminobenzoate <=> Diphosphate + Dihydropteroate (R03067, EC 2.5.1.15). Catalysed by dihydropteroate synthase: folP.
(11) Dihydropteroate => Dihydrofolate. ATP + Dihydropteroate + L-Glutamate <=> ADP + Orthophosphate + Dihydrofolate (R02237, EC 6.3.2.12, 6.3.2.17). Catalysed by dihydrofolate synthase / folylpolyglutamate synthase: CEP64_04975.
(12) Dihydrofolate <=> Tetrahydrofolate. Tetrahydrofolate + NAD+ <=> Dihydrofolate + NADH + H+ (R00936, EC 1.5.1.3). Catalysed by dihydrofolate reductase: CEP64_06170. Alternatively: Tetrahydrofolate + NADP+ <=> Dihydrofolate + NADPH + H+ (R00939, EC 1.5.1.3). Catalysed by dihydrofolate reductase: CEP64_06170.

Further reactions:
- GTP => 2,5-Diamino-6-(5-phospho-D-ribosylamino)pyrimidin-4(3H)-one. GTP + 4 H2O <=> Formate + 2,5-Diamino-6-(5-phospho-D-ribosylamino)pyrimidin-4(3H)-one + 2 Orthophosphate (R00425, EC 3.5.4.25). Catalysed by 3,4-dihydroxy 2-butanone 4-phosphate synthase / GTP cyclohydrolase II: CEP64_04405.
- 7,8-Dihydroneopterin 3'-triphosphate => 6-Pyruvoyltetrahydropterin. 7,8-Dihydroneopterin 3'-triphosphate <=> 6-Pyruvoyltetrahydropterin + Triphosphate (R04286, EC 4.2.3.12). Catalysed by 6-pyruvoyltetrahydropterin/6-carboxytetrahydropterin synthase: queD.
- 7,8-Dihydroneopterin => 7,8-Dihydroxanthopterin. 7,8-Dihydroneopterin + Oxygen <=> 7,8-Dihydroxanthopterin + Formate + Glycolaldehyde (R11037, EC 1.13.11.81). Catalysed by 7,8-dihydroneopterin aldolase/epimerase/oxygenase: folB.
- 7,8-Dihydroneopterin <=> 7,8-Dihydromonapterin (R11073, EC 5.1.99.8). Catalysed by 7,8-dihydroneopterin aldolase/epimerase/oxygenase: folB.
- Dihydrofolate <=> Folate. Dihydrofolate + NAD+ <=> Folate + NADH + H+ (R02235, EC 1.5.1.3). Catalysed by dihydrofolate reductase: CEP64_06170.
- Folate => Tetrahydrofolate. Tetrahydrofolate + 2 NAD+ <=> Folate + 2 NADH + 2 H+ (R00937, EC 1.5.1.3). Catalysed by dihydrofolate reductase: CEP64_06170.
- Tetrahydrofolate <=> THF-L-glutamate. ATP + Tetrahydrofolate + L-Glutamate <=> ADP + Orthophosphate + THF-L-glutamate (R00942, EC 6.3.2.17). Catalysed by dihydrofolate synthase / folylpolyglutamate synthase: CEP64_04975.
- Folate => Tetrahydrofolate. Tetrahydrofolate + 2 NADP+ <=> Folate + 2 NADPH + 2 H+ (R00940, EC 1.5.1.3). Catalysed by dihydrofolate reductase: CEP64_06170.
- Dihydrofolate <=> Folate. Dihydrofolate + NADP+ <=> Folate + NADPH + H+ (R02236, EC 1.5.1.3). Catalysed by dihydrofolate reductase: CEP64_06170.
- 7,8-Dihydrobiopterin => Tetrahydrobiopterin. Tetrahydrobiopterin + NADP+ <=> 7,8-Dihydrobiopterin + NADPH + H+ (R11765, EC 1.5.1.3). Catalysed by dihydrofolate reductase: CEP64_06170.
- Molybdoenzyme molybdenum cofactor => Guanylyl molybdenum cofactor. Molybdoenzyme molybdenum cofactor + GTP <=> Guanylyl molybdenum cofactor + Diphosphate (R11581, EC 2.7.7.77). Catalysed by molybdenum cofactor guanylyltransferase: CEP64_02160.
- Chorismate => 4-Amino-4-deoxychorismate. Chorismate + L-Glutamine <=> 4-Amino-4-deoxychorismate + L-Glutamate (R01716, EC 2.6.1.85). Catalysed by para-aminobenzoate synthetase component II: CEP64_09860; para-aminobenzoate synthetase / 4-amino-4-deoxychorismate lyase: CEP64_09855.
- 4-Amino-4-deoxychorismate => 4-Aminobenzoate. 4-Amino-4-deoxychorismate <=> 4-Aminobenzoate + Pyruvate (R05553, EC 4.1.3.38). Catalysed by para-aminobenzoate synthetase / 4-amino-4-deoxychorismate lyase: CEP64_09855.
- THF-polyglutamate <=> THF-polyglutamate. ATP + THF-polyglutamate(n) + L-Glutamate <=> ADP + Orthophosphate + THF-polyglutamate(n+1) (R04241, EC 6.3.2.17). Catalysed by dihydrofolate synthase / folylpolyglutamate synthase: CEP64_04975.

The pathway described above: Folate biosynthesis - Mammaliicoccus sciuri
KEGG pathway sscu00790
Class: Metabolism > Metabolism of cofactors and vitamins

Modules complete in this genome:
- Molybdenum cofactor biosynthesis, GTP => molybdenum cofactor (M00880)
- PreQ1 biosynthesis, GTP => 7-Aminomethyl-7-deazaguanine (M00988)
